Alginate biosynthesis in Candidatus Nitrosoglobus terrae

Class: Glycan biosynthesis. Proteins placed by automatic annotation (unreviewed entries).

Other members. Genes: TAO_0078 (A0A1Q2SJZ5)
